Organism: Carica papaya
Source: MapMan bin assignment (PLAZA 5.0)

GDP-D-mannose (4):
Cpa.g.sc33.165 Cpa.g.sc2126.1 Cpa.g.sc35.36 Cpa.g.sc454.1

GDP-L-fucose (4):
Cpa.g.sc43.20 Cpa.g.sc139.7 Cpa.g.sc6.230 Cpa.g.sc43.21

UDP-D-glucuronic acid (7):
Cpa.g.c26718.2, Cpa.g.sc1.107, Cpa.g.sc108.76, Cpa.g.sc14.161, Cpa.g.sc64.151, Cpa.g.sc78.51, Cpa.g.sc94.20

UDP-D-galacturonic acid (5):
Cpa.g.sc115.46, Cpa.g.sc127.53, Cpa.g.sc157.50, Cpa.g.sc18.107, Cpa.g.sc29.97

UDP-D-xylose (5):
Cpa.g.sc1.388, Cpa.g.sc114.6, Cpa.g.sc190.9, Cpa.g.sc47.43, Cpa.g.sc9.262

Rhamnose (5):
Cpa.g.c33489.1, Cpa.g.sc50.75, Cpa.g.sc29.25, Cpa.g.sc23.33, Cpa.g.sc23.32

UDP-L-arabinose (7):
Cpa.g.sc1.156, Cpa.g.sc115.31, Cpa.g.sc1095.2, Cpa.g.sc14.210, Cpa.g.sc148.1, Cpa.g.sc123.13, Cpa.g.sc285.6

UDP-D-glucose 4-epimerase (2):
Cpa.g.sc74.69, Cpa.g.sc79.25

UDP-N-acetylglucosamine (5):
Cpa.g.sc1123.2 Cpa.g.sc39.19 Cpa.g.sc5.19 Cpa.g.sc39.114 Cpa.g.sc30.136

MapMan bin: Carbohydrate metabolism > nucleotide sugar biosynthesis
Identifier: 3.13
Parent bin: Carbohydrate metabolism
Child terms with annotated genes: Carbohydrate metabolism > nucleotide sugar biosynthesis > GDP-D-mannose biosynthesis (4); Carbohydrate metabolism > nucleotide sugar biosynthesis > GDP-L-fucose biosynthesis (4); Carbohydrate metabolism > nucleotide sugar biosynthesis > UDP-D-glucuronic acid biosynthesis (7); Carbohydrate metabolism > nucleotide sugar biosynthesis > UDP-D-galacturonic acid biosynthesis (5); Carbohydrate metabolism > nucleotide sugar biosynthesis > UDP-D-xylose biosynthesis (5); Carbohydrate metabolism > nucleotide sugar biosynthesis > nucleotide rhamnose biosynthesis (5); Carbohydrate metabolism > nucleotide sugar biosynthesis > UDP-L-arabinose biosynthesis (7); Carbohydrate metabolism > nucleotide sugar biosynthesis > UDP-D-glucose 4-epimerase (2); Carbohydrate metabolism > nucleotide sugar biosynthesis > UDP-N-acetylglucosamine biosynthesis (5)
